Glyoxylate cycle in Bacillus licheniformis DSM 13 = ATCC 14580

Class: Carbohydrate metabolism. Proteins placed by automatic annotation (unreviewed entries).

Sub-pathway: (S)-malate from isocitrate
Step 2 of 2: malate synthase (EC 2.3.3.9). Genes: BL02644 (Q65D43)
  glyoxylate + acetyl-CoA + H2O = (S)-malate + CoA + H(+) [RHEA:18181]
